# Thiamine metabolism - Candidatus Formimonas warabiya
KEGG pathway fwa00730
Organism: Candidatus Formimonas warabiya (Prokaryotes > Bacteria > Clostridia > Formimonas)
Derived from the reference map by orthology, which does not show that the pathway is active here.
Class: Metabolism > Metabolism of cofactors and vitamins

[Thiamine salvage pathway, HMP/HET => TMP (module M00899, complete in this genome)]
1) 5-(2-Hydroxyethyl)-4-methylthiazole => 4-Methyl-5-(2-phosphooxyethyl)thiazole. ATP + 5-(2-Hydroxyethyl)-4-methylthiazole <=> ADP + 4-Methyl-5-(2-phosphooxyethyl)thiazole (R04448, EC 2.7.1.50). Catalysed by hydroxyethylthiazole kinase: DCMF_15915.
2) New starting compound: 4-Amino-5-hydroxymethyl-2-methylpyrimidine => 4-Amino-2-methyl-5-(phosphooxymethyl)pyrimidine. ATP + 4-Amino-5-hydroxymethyl-2-methylpyrimidine <=> ADP + 4-Amino-2-methyl-5-(phosphooxymethyl)pyrimidine (R03471, EC 2.7.1.49). Catalysed by hydroxymethylpyrimidine/phosphomethylpyrimidine kinase: DCMF_15905.
3) 4-Amino-2-methyl-5-(phosphooxymethyl)pyrimidine => 4-Amino-5-hydroxymethyl-2-methylpyrimidine diphosphate. ATP + 4-Amino-2-methyl-5-(phosphooxymethyl)pyrimidine <=> ADP + 4-Amino-5-hydroxymethyl-2-methylpyrimidine diphosphate (R04509, EC 2.7.4.7). Catalysed by hydroxymethylpyrimidine/phosphomethylpyrimidine kinase: DCMF_15905.
4) 4-Amino-5-hydroxymethyl-2-methylpyrimidine diphosphate + 4-Methyl-5-(2-phosphooxyethyl)thiazole => Thiamin monophosphate. 4-Amino-5-hydroxymethyl-2-methylpyrimidine diphosphate + 4-Methyl-5-(2-phosphooxyethyl)thiazole <=> Diphosphate + Thiamin monophosphate (R03223, EC 2.5.1.3). Catalysed by thiamine-phosphate pyrophosphorylase: DCMF_15920.

[Further reactions]
* Adenylyl-[sulfur-carrier protein] => Thiocarboxy-[sulfur-carrier protein]. [Enzyme]-S-sulfanylcysteine + Adenylyl-[sulfur-carrier protein] + Reduced acceptor <=> AMP + Thiocarboxy-[sulfur-carrier protein] + [Enzyme]-cysteine + Acceptor (R07461, EC 2.8.1.4). Catalysed by tRNA uracil 4-sulfurtransferase: DCMF_14565.
* L-Tyrosine => Iminoglycine. L-Tyrosine + S-Adenosyl-L-methionine + Reduced acceptor <=> Iminoglycine + 4-Cresol + 5'-Deoxyadenosine + L-Methionine + Acceptor (R10246, EC 4.1.99.19). Catalysed by 2-iminoacetate synthase: DCMF_14220, DCMF_18870.
* 4-Amino-5-hydroxymethyl-2-methylpyrimidine diphosphate + 2-(2-Carboxy-4-methylthiazol-5-yl)ethyl phosphate => Thiamin monophosphate. 4-Amino-5-hydroxymethyl-2-methylpyrimidine diphosphate + 2-(2-Carboxy-4-methylthiazol-5-yl)ethyl phosphate <=> Thiamin monophosphate + Diphosphate + CO2 (R10712, EC 2.5.1.3). Catalysed by thiamine-phosphate pyrophosphorylase: DCMF_15920.
* Thiamine => Thiamin diphosphate. ATP + Thiamine <=> AMP + Thiamin diphosphate (R00619, EC 2.7.6.2). Catalysed by thiamine pyrophosphokinase: DCMF_07760.
* Thiamin diphosphate => Thiamin monophosphate. Thiamin diphosphate + H2O <=> Thiamin monophosphate + Orthophosphate (R00615, EC 3.6.1.15). Catalysed by nucleoside-triphosphatase: DCMF_09155.
* Thiamin diphosphate => Thiamin triphosphate. Thiamin diphosphate + ADP <=> Thiamin triphosphate + AMP (R11319, EC 2.7.4.3). Catalysed by adenylate kinase: DCMF_22410.
* D-Glyceraldehyde 3-phosphate + Pyruvate => 1-Deoxy-D-xylulose 5-phosphate. Pyruvate + D-Glyceraldehyde 3-phosphate <=> 1-Deoxy-D-xylulose 5-phosphate + CO2 (R05636, EC 2.2.1.7). Catalysed by 1-deoxy-D-xylulose-5-phosphate synthase: DCMF_03985.
* [Enzyme]-cysteine + L-Cysteine => [Enzyme]-S-sulfanylcysteine. [Enzyme]-cysteine + L-Cysteine <=> [Enzyme]-S-sulfanylcysteine + L-Alanine (R07460, EC 2.8.1.7). Catalysed by cysteine desulfurase: DCMF_14570, DCMF_27290.

[Other genes on the map]
* DCMF_07795: ribosome small subunit-dependent GTPase

[Modules complete in this genome]
* Thiamine salvage pathway, HMP/HET => TMP (M00899)
